A KEGG organism pathway
Organism: Leuconostoc kimchii (Prokaryotes > Bacteria > Bacilli > Leuconostoc)
The steps and any description are KEGG's general ones. This genome's genes are matched to them by orthology.
Only part of this genome's gene assignments is listed here.

Reaction sequence 1:
1) Chorismate <=> Isochorismate (R01717, EC 5.4.4.2). Catalysed by menaquinone-specific isochorismate synthase: LKI_01000.
2) Isochorismate => 2-Succinyl-5-enolpyruvyl-6-hydroxy-3-cyclohexene-1-carboxylate. Isochorismate + 2-Oxoglutarate <=> 2-Succinyl-5-enolpyruvyl-6-hydroxy-3-cyclohexene-1-carboxylate + CO2 (R08165, EC 2.2.1.9). Catalysed by 2-succinyl-5-enolpyruvyl-6-hydroxy-3-cyclohexene-1-carboxylate synthase: LKI_00995.
3) 2-Succinyl-5-enolpyruvyl-6-hydroxy-3-cyclohexene-1-carboxylate => (1R,6R)-6-Hydroxy-2-succinylcyclohexa-2,4-diene-1-carboxylate. 2-Succinyl-5-enolpyruvyl-6-hydroxy-3-cyclohexene-1-carboxylate <=> (1R,6R)-6-Hydroxy-2-succinylcyclohexa-2,4-diene-1-carboxylate + Pyruvate (R08166, EC 4.2.99.20). Catalysed by 2-succinyl-6-hydroxy-2,4-cyclohexadiene-1-carboxylate synthase: LKI_00990.
4) (1R,6R)-6-Hydroxy-2-succinylcyclohexa-2,4-diene-1-carboxylate => 2-Succinylbenzoate. 2-Succinylbenzoate + H2O <=> (1R,6R)-6-Hydroxy-2-succinylcyclohexa-2,4-diene-1-carboxylate (R04031, EC 4.2.1.113). Catalysed by o-succinylbenzoate synthase: LKI_00985.
5) 2-Succinylbenzoate => 2-Succinylbenzoyl-CoA. ATP + 2-Succinylbenzoate + CoA <=> AMP + Diphosphate + 2-Succinylbenzoyl-CoA (R04030, EC 6.2.1.26). Catalysed by o-succinylbenzoate---CoA ligase: LKI_05885.
6) 2-Succinylbenzoyl-CoA <=> 1,4-Dihydroxy-2-naphthoyl-CoA. 2-Succinylbenzoyl-CoA <=> 1,4-Dihydroxy-2-naphthoyl-CoA + H2O (R07263, EC 4.1.3.36). Catalysed by naphthoate synthase: LKI_02990.
7) 1,4-Dihydroxy-2-naphthoyl-CoA => 1,4-Dihydroxy-2-naphthoate. 1,4-Dihydroxy-2-naphthoyl-CoA + H2O <=> 1,4-Dihydroxy-2-naphthoate + CoA (R07262, EC 3.1.2.28). Catalysed by 1,4-dihydroxy-2-naphthoyl-CoA hydrolase: LKI_02995.
8) 1,4-Dihydroxy-2-naphthoate + all-trans-Polyprenyl diphosphate => Demethylmenaquinol. all-trans-Polyprenyl diphosphate + 1,4-Dihydroxy-2-naphthoate <=> Demethylmenaquinol + Diphosphate + CO2 (R10757, EC 2.5.1.74). Catalysed by 1,4-dihydroxy-2-naphthoate polyprenyltransferase: LKI_07390.
9) Demethylmenaquinol => Menaquinol. Demethylmenaquinol + S-Adenosyl-L-methionine <=> Menaquinol + S-Adenosyl-L-homocysteine (R09736, EC 2.1.1.163). Catalysed by demethylmenaquinone methyltransferase / 2-methoxy-6-polyprenyl-1,4-benzoquinol methylase: LKI_05890.

Further reactions:
* 2-Methoxy-6-all-trans-polyprenyl-1,4-benzoquinol => 5-Methoxy-2-methyl-3-(all-trans-polyprenyl)benzene-1,4-diol. S-Adenosyl-L-methionine + 2-Methoxy-6-all-trans-polyprenyl-1,4-benzoquinol <=> S-Adenosyl-L-homocysteine + 5-Methoxy-2-methyl-3-(all-trans-polyprenyl)benzene-1,4-diol (R09737, EC 2.1.1.201). Catalysed by demethylmenaquinone methyltransferase / 2-methoxy-6-polyprenyl-1,4-benzoquinol methylase: LKI_05890.
* Phylloquinone => Phylloquinol. Phylloquinone + NADH + H+ <=> Phylloquinol + NAD+ (R03816, EC 1.6.5.2). Catalysed by NAD(P)H dehydrogenase (quinone): LKI_06055.
* Menaquinone => Menaquinol. Menaquinone + H+ + NADH <=> Menaquinol + NAD+ (R02964, EC 1.6.5.2). Catalysed by NAD(P)H dehydrogenase (quinone): LKI_06055.
* 2-Polyprenyl-6-methoxy-1,4-benzoquinone + S-Adenosyl-L-methionine <=> 2-Polyprenyl-3-methyl-6-methoxy-1,4-benzoquinone + S-Adenosyl-L-homocysteine (R08774). Catalysed by demethylmenaquinone methyltransferase / 2-methoxy-6-polyprenyl-1,4-benzoquinol methylase: LKI_05890.

This pathway is Ubiquinone and other terpenoid-quinone biosynthesis - Leuconostoc kimchii.
KEGG pathway lki00130
Class: Metabolism > Metabolism of cofactors and vitamins

Modules complete in this genome:
* Menaquinone biosynthesis, chorismate (+ polyprenyl-PP) => menaquinol (M00116)
